2-deoxy-D-ribose 1-phosphate degradation in Planococcus massiliensis

Class: Carbohydrate degradation. Proteins placed by automatic annotation (unreviewed entries).

Sub-pathway: D-glyceraldehyde 3-phosphate and acetaldehyde from 2-deoxy-alpha-D-ribose 1-phosphate
Step 2 of 2: deoxyribose-phosphate aldolase (EC 4.1.2.4). Genes: deoC1 (BN1080_01943, A0A098EL22)
  2-deoxy-D-ribose 5-phosphate = D-glyceraldehyde 3-phosphate + acetaldehyde [RHEA:12821]
